Organism: Rattus norvegicus (translated from human by orthology)
Evidence: text mining, prediction, high-throughput screens or automatic expansion of pathway diagrams; not curated as such by hand

Text-mined or predicted regulation:
- Transcription factors without a cited paper, each regulates transcription of [this gene product]: A0A8I5ZMQ8, Tfap2c [PAZAR, DoRothEA confidence D]; Egr1 [PAZAR, ReMap, DoRothEA confidence B]; Mynn, Sp4, Srebf2, Zbtb7a [ReMap, DoRothEA confidence D]

Target: Btbd2
Identifier: F1M311